Organism: Vanilla planifolia
Source: MapMan bin assignment (PLAZA 5.0)

Component (1):
HPP92_011387

Component TML (1):
HPP92_000781

Component TWD40 (5):
HPP92_006173, HPP92_006174, HPP92_006187, HPP92_008982, HPP92_021469

Component TASH3 (1):
HPP92_018040

Component CAP1/ECA4 (2):
HPP92_008167, HPP92_009859

Component EH (8):
HPP92_020703 HPP92_020704 HPP92_022684 HPP92_022685 HPP92_022686 HPP92_026381 HPP92_026382 HPP92_026383

MapMan bin: Vesicle trafficking > post-Golgi trafficking > clathrin coated vesicle (CCV) machinery > TPLATE cargo co-adaptor complex
Identifier: 22.3.1.7
Parent bin: Vesicle trafficking > post-Golgi trafficking > clathrin coated vesicle (CCV) machinery
Child terms with annotated genes: Vesicle trafficking > post-Golgi trafficking > clathrin coated vesicle (CCV) machinery > TPLATE cargo co-adaptor complex > component TPLATE (1); Vesicle trafficking > post-Golgi trafficking > clathrin coated vesicle (CCV) machinery > TPLATE cargo co-adaptor complex > component TML (1); Vesicle trafficking > post-Golgi trafficking > clathrin coated vesicle (CCV) machinery > TPLATE cargo co-adaptor complex > component TWD40 (5); Vesicle trafficking > post-Golgi trafficking > clathrin coated vesicle (CCV) machinery > TPLATE cargo co-adaptor complex > component TASH3 (1); Vesicle trafficking > post-Golgi trafficking > clathrin coated vesicle (CCV) machinery > TPLATE cargo co-adaptor complex > component CAP1/ECA4 (2); Vesicle trafficking > post-Golgi trafficking > clathrin coated vesicle (CCV) machinery > TPLATE cargo co-adaptor complex > component EH (8)
